geranylgeranyl diphosphate biosynthesis

Organism: Quercus suber
Source: CorkoakCyc enzyme list, placed on PMN pathways by enzyme name (computationally predicted pathway/genome database)

Identifier: PWY-5120
Synonyms: GGPP biosynthesis
Pathway class: Geranylgeranyl Diphosphate Biosynthesis
Part of: superpathway of phylloquinol biosynthesis; superpathway of geranylgeranyldiphosphate biosynthesis I (via mevalonate); superpathway of geranylgeranyl diphosphate biosynthesis II (via MEP)
Linked pathways: (2E,6E)-farnesyl diphosphate -> trans, trans-farnesyl diphosphate biosynthesis
Evidence in the reference record: computational

Summary (from the reference record of this pathway):
General Information: Geranylgeranyl pyrophosphate (GGPP) is a crucial compound involved in the biosynthesis of a variety of terpenoids including chlorophylls, carotenoids, tocopherols, plastoquinones, and the plant hormones gibberellin and abscisic acid [PMID 12427975]. Moreover, GGPP is also used in posttranslational modifications of proteins (geranylgeranylation) which is important for membrane adhesion as well as the function of some proteins [PMID 11500541, 16183844]. In plants, GGPP is synthesized in two compartments at least: the cytosol and plastids. In both these compartments the formation of GGPP from isopentenyl pyrophosphate (IPP) and dimethylallyl pyrophosphate (DMAPP) is achieved through the same sequence of reactions, but the origin of the IPP and DMAPP differs. In the plastid, these compounds come from the methylerythritol phosphate pathway I whereas in the cytosol, they come from the mevalonate pathway I. The metabolic fate of GGPP also differs in the two compartments. Cytosolic GGPP is primarily used for protein geranylgeranylation whereas plastidic GGPP is used as an input into many important metabolic pathways [PMID 12427975].

Steps:
1. (2E,6E)-farnesyl diphosphate + 3-methylbut-3-en-1-yl diphosphate => geranylgeranyl diphosphate + diphosphate (EC 2.5.1.29; FARNESYLTRANSTRANSFERASE-RXN)
   enzyme: geranylgeranyl diphosphate synthase, encoded by LOC111989322, LOC112003012, LOC111989956, LOC111991235, LOC111992926, LOC111992929, LOC111993181, LOC111993665, LOC111993843, LOC112007820, LOC111994014, LOC112007913, LOC111994235, LOC112024990, LOC112009450, LOC112030546, LOC111999777, LOC112014083, LOC112000325, LOC112014494, LOC112000562, LOC112000778, LOC112040428, LOC111989062

Genes (24): LOC111989322, LOC112003012, LOC111989956, LOC111991235, LOC111992926, LOC111992929, LOC111993181, LOC111993665, LOC111993843, LOC112007820, LOC111994014, LOC112007913, LOC111994235, LOC112024990, LOC112009450, LOC112030546, LOC111999777, LOC112014083, LOC112000325, LOC112014494, LOC112000562, LOC112000778, LOC112040428, LOC111989062
